Acetoin degradation in Tsukamurella asaccharolytica

Class: Ketone degradation. Proteins placed by automatic annotation (unreviewed entries).

Other members. Genes: FK529_08445 (A0A5C5RBY0)
